Pathway: Virion - Ebolavirus, Lyssavirus and Morbillivirus - Dermatophagoides farinae (American house dust mite)
KEGG pathway dfr03265
Organism: Dermatophagoides farinae (American house dust mite) (Eukaryotes > Animals > other Arthropods > Chelicerates)
The steps and any description are KEGG's general ones. This genome's genes are matched to them by orthology.
Only part of this genome's gene assignments is listed here.
Class: Genetic Information Processing > Information processing in viruses

[Genes]
- 124499465: tumor necrosis factor receptor superfamily member 16 [K02583]
- Fas2 (124494573): fasciclin-2-like isoform X1 [K06491]
- 124498217: neural cell adhesion molecule 1-B-like [K06491]
- 124494411: Niemann-Pick C1 protein [K12385]
- 124498980: Niemann-Pick C1 protein [K12385]
